Organism: Solanum tuberosum
Source: MapMan bin assignment (PLAZA 5.0)

Genes assigned to this bin (1):
- LOC102599443 (protein ABCI7, chloroplastic)

MapMan bin: Coenzyme metabolism > iron-sulfur cluster assembly machinery > plastidial SUF system > assembly phase > SUF-BCD scaffold complex > component SUF-D
Identifier: 7.11.1.1.1.3
Parent bin: Coenzyme metabolism > iron-sulfur cluster assembly machinery > plastidial SUF system > assembly phase > SUF-BCD scaffold complex
